A KEGG organism pathway
Organism: Metarhizium brunneum (Eukaryotes > Fungi > Ascomycetes > Sordariomycetes)
Projected from a reference pathway through KEGG orthologs, so not all of it need apply to this organism.

[Reaction sequence 1 (genes listed for only part of it)]
(1) D-Glucose 1-phosphate => UDP-glucose. UTP + D-Glucose 1-phosphate <=> Diphosphate + UDP-glucose (R00289, EC 2.7.7.9). Catalysed by UTP--glucose-1-phosphate uridylyltransferase: G6M90_00g101420 (26240628).
(2) UDP-glucose => Amylose. UDP-glucose + Amylose <=> UDP + Amylose (R00292, EC 2.4.1.11). Catalysed by glycogen synthase: gsy-1 (26245120); glycogenin: gyg-1 (26244735).
(3) From the substrate of step 1: D-Glucose 1-phosphate => ADP-glucose. Reaction R00948. No gene is listed for this step.
(4) ADP-glucose => Amylose. Reaction R02421. No gene is listed for this step.
(5) Amylose <=> Starch (R02110, EC 2.4.1.18). Catalysed by 1,4-alpha-glucan branching enzyme: gbeA (26239143).

[Reaction sequence 2]
(1) Starch => D-Glucose 1-phosphate. Starch + Orthophosphate <=> Amylose + D-Glucose 1-phosphate (R02111, EC 2.4.1.1). Catalysed by glycogen phosphorylase: GPH1 (26237524); glycogen debranching enzyme: GDB1 (26238040).
(2) D-Glucose 1-phosphate <=> D-Glucose 6-phosphate (R08639, EC 5.4.2.2). Catalysed by phosphoglucomutase: pgmA (26240505).

[Further reactions]
- D-Glucose => D-Glucose 6-phosphate. ATP + D-Glucose <=> ADP + D-Glucose 6-phosphate (R00299, EC 2.7.1.1). Catalysed by hexokinase: hxkA_1 (26239789), hxkA_2 (26240607), glkA (26243007).
- alpha,alpha-Trehalose => D-Glucose. alpha,alpha-Trehalose + H2O <=> 2 D-Glucose (R00010, EC 3.2.1.28). Catalysed by alpha,alpha-trehalase: treB (26240398), treh (26246104); alpha,alpha-trehalase: treA (26245780).
- D-Glucose 6-phosphate <=> D-Fructose 6-phosphate (R00771, EC 5.3.1.9). Catalysed by glucose-6-phosphate isomerase: pgi-1 (26246501).
- UDP-glucose + D-Glucose 6-phosphate => alpha,alpha'-Trehalose 6-phosphate. UDP-glucose + alpha-D-Glucose 6-phosphate <=> UDP + alpha,alpha'-Trehalose 6-phosphate (R02737, EC 2.4.1.15). Catalysed by trehalose 6-phosphate synthase: tpsA (26240356); trehalose 6-phosphate synthase/phosphatase: TPS2_0 (26245214), TPS2_1 (26246209).
- alpha,alpha'-Trehalose 6-phosphate => alpha,alpha-Trehalose. alpha,alpha'-Trehalose 6-phosphate + H2O <=> alpha,alpha-Trehalose + Orthophosphate (R02778, EC 3.1.3.12). Catalysed by trehalose 6-phosphate synthase/phosphatase: TPS2_0, TPS2_1.
- Cellobiose => D-Glucose. Cellobiose + H2O <=> 2 D-Glucose (R00306, EC 3.2.1.21). Catalysed by beta-glucosidase: BGL1B_0 (26238480), BGL1B_1 (26239920); beta-glucosidase: G6M90_00g019730 (26238014), G6M90_00g016490 (26238325), G6M90_00g011270 (26238838), cel3B (26241141), G6M90_00g112260 (26246888).
- Cellulose => Cellodextrin. Cellulose + H2O <=> Cellulose + Cellodextrin (R11307, EC 3.2.1.4). Catalysed by endoglucanase: GUN1 (26240633), GH5FP (26244821), egl2 (26245854).
- Cellodextrin => Cellobiose + D-Glucose. Cellodextrin + (n-2) H2O <=> (n-2) D-Glucose + Cellobiose (R02887, EC 3.2.1.21). Catalysed by beta-glucosidase: BGL1B_0, BGL1B_1; beta-glucosidase: G6M90_00g019730, G6M90_00g016490, G6M90_00g011270, cel3B, G6M90_00g112260.
- Cellodextrin <=> Cellobiose (R11308, EC 3.2.1.4). Catalysed by endoglucanase: GUN1, GH5FP, egl2.
- ADP-glucose => D-Glucose 1-phosphate. ADP-glucose + H2O <=> AMP + D-Glucose 1-phosphate (R00951, EC 3.6.1.21). Catalysed by ADP-sugar diphosphatase: NUDT14 (26244229).
- Starch => D-Glucose. Starch + H2O <=> D-Glucose + Starch (R01790, EC 3.2.1.3). Catalysed by glucoamylase: glaA (26239282).
- Starch <=> Dextrin + Maltose (R02112, EC 3.2.1.1). Catalysed by alpha-amylase: amy3 (26243707).
- Maltose => D-Glucose. Maltose + H2O <=> 2 D-Glucose (R00028, EC 3.2.1.20). Catalysed by alpha-glucosidase: G6M90_00g043870 (26240285), mal1 (26240833), G6M90_00g112190 (90968269).
- Dextrin => D-Glucose. Dextrin + H2O <=> D-Glucose + Dextrin (R01791, EC 3.2.1.10, 3.2.1.3). Catalysed by glucoamylase: glaA; oligo-1,6-glucosidase: MAL2_1 (26243700), MAL2_0 (26245218).
- Maltodextrin => Maltose. Maltodextrin + H2O <=> Maltose (R11262, EC 3.2.1.1). Catalysed by alpha-amylase: amy3.
- Sucrose => D-Glucose + D-Fructose. Sucrose + H2O <=> D-Fructose + D-Glucose (R00801, EC 3.2.1.10, 3.2.1.20, 3.2.1.26). Catalysed by oligo-1,6-glucosidase: MAL2_1, MAL2_0; alpha-glucosidase: G6M90_00g043870, mal1, G6M90_00g112190; beta-fructofuranosidase: SUC2 (26241760).
- D-Fructose => D-Fructose 6-phosphate. ATP + D-Fructose <=> ADP + D-Fructose 6-phosphate (R00760, EC 2.7.1.1). Catalysed by hexokinase: hxkA_1, hxkA_2, glkA.
- Sucrose 6-phosphate => D-Fructose + D-Glucose 6-phosphate. Sucrose 6-phosphate + H2O <=> D-Fructose + D-Glucose 6-phosphate (R03921, EC 3.2.1.26). Catalysed by beta-fructofuranosidase: SUC2.
- Isomaltose => D-Glucose. Isomaltose + H2O <=> alpha-D-Glucose + D-Glucose (R01718, EC 3.2.1.10). Catalysed by oligo-1,6-glucosidase: MAL2_1, MAL2_0.
- UDP-glucose => 1,3-beta-D-Glucan. UDP-glucose + 1,3-beta-D-Glucan <=> UDP + 1,3-beta-D-Glucan (R03118, EC 2.4.1.34). Catalysed by 1,3-beta-glucan synthase: fksA (26240127).
- 1,3-beta-D-Glucan => D-Glucose. 1,3-beta-D-Glucan + H2O <=> D-Glucose + 1,3-beta-D-Glucan (R00308, EC 3.2.1.39, 3.2.1.58). Catalysed by glucan endo-1,3-beta-D-glucosidase: G6M90_00g010260 (26238935), G6M90_00g006800 (26239273); glucan 1,3-beta-glucosidase: G6M90_00g038530 (26239773).
- beta-D-Glucoside => D-Glucose. beta-D-Glucoside + H2O <=> D-Glucose + ROH (R03527, EC 3.2.1.21). Catalysed by beta-glucosidase: BGL1B_0, BGL1B_1; beta-glucosidase: G6M90_00g019730, G6M90_00g016490, G6M90_00g011270, cel3B, G6M90_00g112260.

[Other genes on the map]
- G6M90_00g005120 (26245190): trehalose 6-phosphate synthase complex regulatory subunit [K22337]

The pathway described above: Starch and sucrose metabolism - Metarhizium brunneum
KEGG pathway mbrn00500
Class: Metabolism > Carbohydrate metabolism

[Modules complete in this genome]
- Glycogen degradation, glycogen => glucose-6P (M00855)
- Glycogen biosynthesis, glucose-1P => glycogen/starch (M00854)
